Acetyl-CoA biosynthesis in Brochothrix campestris FSL F6-1037

Class: Metabolic intermediate biosynthesis. Proteins placed by automatic annotation (unreviewed entries).

Sub-pathway: acetyl-CoA from acetate
Step 1 of 2: acetate kinase (EC 2.7.2.1). Genes: ackA (BCAMP_05601, W7CTV2)
  acetate + ATP = acetyl phosphate + ADP [RHEA:11352]
